# Collecting duct acid secretion - Sciurus carolinensis (gray squirrel)
KEGG pathway ncar04966
Organism: Sciurus carolinensis (gray squirrel) (Eukaryotes > Animals > Mammals > Rodents)
Projected from a reference pathway through KEGG orthologs, so not all of it need apply to this organism.
Class: Organismal Systems > Excretory system

One of the important roles of the collecting duct segment of the kidney nephron is acid secretion. As daily food intake loads acid into the body, urinary acid excretion is essential, and urine pH can drop as low as 4.5. The alpha-intercalated cell of collecting duct is the main responsible for hydrogen secretion into the urine. The carbon dioxide, which is generated in the cells and enters from the blood, is changed to carbonic acid. This carbonic acid is divided into hydrogen ion and bicarbonate ion. Intracellular CA II catalyses the formation of these ions. The hydrogen ion is secreted into the lumen by the luminal H(+)-ATPase. The bicarbonate ion is transported to the blood side by the anion exchanger type 1. Hydrogen ion in the lumen is trapped by urinary buffers. These include ammonium and phosphate.

Genes
Atp4a (124966338): potassium-transporting ATPase alpha chain 1 [K01542; EC 7.2.2.19]
Atp4b (124985869): potassium-transporting ATPase subunit beta [K01543; EC 7.2.2.19]
Atp6v1a (124993037): V-type proton ATPase catalytic subunit A [K02145; EC 7.1.2.2]
Atp6v0d1 (124967243): V-type proton ATPase subunit d 1 [K02146]
Atp6v0d2 (124990674): V-type proton ATPase subunit d 2 [K02146]
Atp6v1b1 (124962679): V-type proton ATPase subunit B, kidney isoform [K02147]
124980311: LOW QUALITY PROTEIN: V-type proton ATPase subunit B, brain isoform-like [K02147]
Atp6v1b2 (124983636): V-type proton ATPase subunit B, brain isoform [K02147]
Atp6v1c1 (124958849): V-type proton ATPase subunit C 1 [K02148]
Atp6v1c2 (124963712): V-type proton ATPase subunit C 2 isoform X1 [K02148]
Atp6v1d (124975913): V-type proton ATPase subunit D [K02149]
Atp6v1e2 (124962698): V-type proton ATPase subunit E 2-like [K02150]
Atp6v1e1 (124982547): V-type proton ATPase subunit E 1 [K02150]
124983491: V-type proton ATPase subunit F [K02151]
Atp6v1f (124990678): V-type proton ATPase subunit F [K02151]
Atp6v1g3 (124962337): V-type proton ATPase subunit G 3 [K02152]
Atp6v1g1 (124963955): V-type proton ATPase subunit G 1 [K02152]
124966755: V-type proton ATPase subunit G 1-like [K02152]
124987587: V-type proton ATPase subunit G 2-like isoform X1 [K02152]
Atp6v1g2 (124988117): V-type proton ATPase subunit G 2 [K02152]
124995009: V-type proton ATPase subunit G 1-like [K02152]
Atp6v0e1 (124987519): V-type proton ATPase subunit e 1 [K02153]
Atp6v0e2 (124991939): V-type proton ATPase subunit e 2 [K02153]
Tcirg1 (124958896): V-type proton ATPase 116 kDa subunit a 3-like isoform X1 [K02154]
Atp6v0a1 (124979733): V-type proton ATPase 116 kDa subunit a 1 isoform X1 [K02154]
Atp6v0a2 (124990219): V-type proton ATPase 116 kDa subunit a 2 isoform X1 [K02154]
Atp6v0a4 (124990720): V-type proton ATPase 116 kDa subunit a 4 isoform X1 [K02154]
Atp6v0c (124970409): V-type proton ATPase 16 kDa proteolipid subunit c [K02155]
124970482: V-type proton ATPase 16 kDa proteolipid subunit c-like [K02155]
Slc4a1 (124980257): band 3 anion transport protein-like [K06573]
Slc12a7 (124986474): solute carrier family 12 (potassium/chloride transporter), member 7 [K13627]
124964038: carbonic anhydrase 2 [K18245; EC 4.2.1.1]
